# Trifunctional Protein Deficiency (SMP0120609, PW121865)

Organism: Mus musculus
Category: Metabolite Pathway / Disease

## Reactions and transport
1. Acetyl-CoA + Tetradecanoyl-CoA <=> Coenzyme A + 3-Oxohexadecanoyl-CoA; catalyst: Acetyl-CoA acyltransferase; EC 2.3.1.16; in Mitochondrial Matrix
2. Lauroyl-CoA + Acetyl-CoA => 3-Oxotetradecanoyl-CoA + Coenzyme A; catalyst: Acetyl-CoA acyltransferase; EC 2.3.1.16; in Mitochondrial Matrix
3. Acetyl-CoA + Decanoyl-CoA => Coenzyme A + 3-Oxododecanoyl-CoA; catalyst: Acetyl-CoA acyltransferase; EC 2.3.1.16; in Mitochondrial Matrix
4. Acetyl-CoA + Octanoyl-CoA <=> Coenzyme A + 3-Oxodecanoyl-CoA; catalyst: Acetyl-CoA acyltransferase; EC 2.3.1.16; in Mitochondrial Matrix
5. Acetyl-CoA + Hexanoyl-CoA <=> Coenzyme A + 3-Oxooctanoyl-CoA; catalyst: Acetyl-CoA acyltransferase; EC 2.3.1.16; in Mitochondrial Matrix
6. Acetyl-CoA + Butyryl-CoA => 3-Oxohexanoyl-CoA + Coenzyme A; catalyst: Acetyl-CoA acyltransferase; EC 2.3.1.16; in Mitochondrial Matrix
7. 2 Acetyl-CoA <=> Acetoacetyl-CoA + Coenzyme A; catalyst: Acetyl-CoA acetyltransferase, mitochondrial; in Mitochondrial Matrix
8. 3-Hydroxyhexadecanoyl-CoA + NAD <=> 3-Oxohexadecanoyl-CoA + NADH + Hydrogen Ion; catalyst: Trifunctional enzyme, mitochondrial (Hadha); in Mitochondrial Matrix
9. 3-Hydroxytetradecanoyl-CoA <=> Water + (2E)-Tetradecenoyl-CoA; catalyst: Enoyl-CoA hydratase, mitochondrial (Echs1); in Mitochondrial Matrix
10. 3-Hydroxydodecanoyl-CoA => Water + (2E)-Tetradecenoyl-CoA; catalyst: Enoyl-CoA hydratase, mitochondrial (Echs1); in Mitochondrial Matrix
11. 3-Hydroxydecanoyl-CoA <=> (2E)-Decenoyl-CoA + Water; catalyst: Enoyl-CoA hydratase, mitochondrial (Echs1); in Mitochondrial Matrix
12. 3-Hydroxyoctanoyl-CoA <=> Water + (2E)-Octenoyl-CoA; catalyst: Enoyl-CoA hydratase, mitochondrial (Echs1); in Mitochondrial Matrix
13. 3-Hydroxyhexanoyl-CoA <=> Water + (2E)-Hexenoyl-CoA; catalyst: Enoyl-CoA hydratase, mitochondrial (Echs1); in Mitochondrial Matrix
14. 3-Hydroxybutyryl-CoA <=> Crotonoyl-CoA + Water; catalyst: Enoyl-CoA hydratase, mitochondrial (Echs1); in Mitochondrial Matrix
15. 3-Hydroxytetradecanoyl-CoA + NAD <=> 3-Oxotetradecanoyl-CoA + NADH + Hydrogen Ion; catalyst: Trifunctional enzyme, mitochondrial (Hadha); in Mitochondrial Matrix
16. 3-Hydroxydodecanoyl-CoA + NAD <=> 3-Oxododecanoyl-CoA + NADH + Hydrogen Ion; catalyst: Trifunctional enzyme, mitochondrial (Hadha); in Mitochondrial Matrix
17. NAD + 3-Hydroxydecanoyl-CoA <=> 3-Oxodecanoyl-CoA + NADH + Hydrogen Ion; catalyst: Trifunctional enzyme, mitochondrial (Hadha); in Mitochondrial Matrix
18. 3-Hydroxyoctanoyl-CoA + NAD <=> NADH + 3-Oxooctanoyl-CoA + Hydrogen Ion; catalyst: Trifunctional enzyme, mitochondrial (Hadha); in Mitochondrial Matrix
19. 3-Hydroxyhexanoyl-CoA + NAD <=> 3-Oxohexanoyl-CoA + NADH + Hydrogen Ion; catalyst: Trifunctional enzyme, mitochondrial (Hadha); in Mitochondrial Matrix
20. 3-Hydroxybutyryl-CoA + NAD <=> Acetoacetyl-CoA + NADH + Hydrogen Ion; catalyst: Trifunctional enzyme, mitochondrial (Hadha); in Mitochondrial Matrix
21. Tetradecanoyl-CoA + electron-transfer flavoprotein => Reduced electron-transfer flavoprotein + (2E)-Tetradecenoyl-CoA; catalyst: Medium-chain specific acyl-CoA dehydrogenase, mitochondrial (Acadm), Long-chain specific acyl-CoA dehydrogenase, mitochondrial (Acadl); in Mitochondrial Matrix
22. Lauroyl-CoA + electron-transfer flavoprotein => Reduced electron-transfer flavoprotein + (2E)-Tetradecenoyl-CoA; catalyst: Medium-chain specific acyl-CoA dehydrogenase, mitochondrial (Acadm), Long-chain specific acyl-CoA dehydrogenase, mitochondrial (Acadl); in Mitochondrial Matrix
23. Glutaryl-CoA => Crotonoyl-CoA + Carbon dioxide; catalyst: Glutaryl-CoA dehydrogenase, mitochondrial (Gcdh); EC 1.3.8.6; in Mitochondrial Matrix
24. 3-Hydroxyhexadecanoyl-CoA <=> (2E)-Hexadecenoyl-CoA + Water; catalyst: Enoyl-CoA hydratase, mitochondrial (Echs1); in Mitochondrial Matrix
25. electron-transfer flavoprotein + Decanoyl-CoA => (2E)-Decenoyl-CoA + Reduced electron-transfer flavoprotein; catalyst: Medium-chain specific acyl-CoA dehydrogenase, mitochondrial (Acadm), Long-chain specific acyl-CoA dehydrogenase, mitochondrial (Acadl); in Mitochondrial Matrix
26. Octanoyl-CoA + electron-transfer flavoprotein => Reduced electron-transfer flavoprotein + (2E)-Octenoyl-CoA; catalyst: Long-chain specific acyl-CoA dehydrogenase, mitochondrial (Acadl), Medium-chain specific acyl-CoA dehydrogenase, mitochondrial (Acadm); in Mitochondrial Matrix
27. Hexanoyl-CoA + electron-transfer flavoprotein => Reduced electron-transfer flavoprotein + (2E)-Hexenoyl-CoA; catalyst: Long-chain specific acyl-CoA dehydrogenase, mitochondrial (Acadl), Short-chain specific acyl-CoA dehydrogenase, mitochondrial (Acads), Medium-chain specific acyl-CoA dehydrogenase, mitochondrial (Acadm), Short/branched chain specific acyl-CoA dehydrogenase, mitochondrial (Acadsb); EC 1.3.8.8; in Mitochondrial Matrix
28. electron-transfer flavoprotein + Butyryl-CoA <=> Crotonoyl-CoA + Reduced electron-transfer flavoprotein; catalyst: Long-chain specific acyl-CoA dehydrogenase, mitochondrial (Acadl), Short/branched chain specific acyl-CoA dehydrogenase, mitochondrial (Acadsb), Medium-chain specific acyl-CoA dehydrogenase, mitochondrial (Acadm); EC 1.3.8.8; in Mitochondrial Matrix
29. Coenzyme A + Palmitic acid + Adenosine triphosphate => Adenosine monophosphate + Palmityl-CoA + Pyrophosphate; catalyst: Long-chain-fatty-acid--CoA ligase 1 (Acsl1); EC 6.2.1.3; in Mitochondrial Outer Membrane
30. L-Carnitine + Palmityl-CoA <=> L-Palmitoylcarnitine + Coenzyme A; catalyst: Carnitine O-palmitoyltransferase 2, mitochondrial (Cpt2), Carnitine O-palmitoyltransferase 1 in Mitochondrial Outer Membrane; EC 2.3.1.21; in Mitochondrial Inner Membrane
31. Transport: L-Palmitoylcarnitine [Cytoplasm] => L-Palmitoylcarnitine [Mitochondrial Matrix]
32. electron-transfer flavoprotein [Mitochondrial Inner Membrane] + Palmityl-CoA [Mitochondrial Inner Membrane] => (2E)-Hexadecenoyl-CoA [Mitochondrial Matrix] + Reduced electron-transfer flavoprotein [Mitochondrial Matrix]; catalyst: Very long-chain specific acyl-CoA dehydrogenase, mitochondrial (Acadvl) in Mitochondrial Inner Membrane, Long-chain specific acyl-CoA dehydrogenase, mitochondrial (Acadl) in Mitochondrial Matrix, Medium-chain specific acyl-CoA dehydrogenase, mitochondrial (Acadm) in Mitochondrial Matrix; EC 1.3.8.9

## Linked pathways
Tyrosine Metabolism (SMP0087235) via Palmitic acid; Glycerolipid Metabolism (SMP0000039) via Palmitic acid; Fatty Acid Elongation in Mitochondria (SMP0000054) via Palmitic acid

## Proteins
Trifunctional enzyme subunit alpha, mitochondrial (Hadha, Q8BMS1); Glutaryl-CoA dehydrogenase, mitochondrial (Gcdh, Q60759); Enoyl-CoA hydratase, mitochondrial (Echs1, Q8BH95); Short-chain specific acyl-CoA dehydrogenase, mitochondrial (Acads, Q07417); Long-chain-fatty-acid--CoA ligase 1 (Acsl1, P41216); Short/branched chain specific acyl-CoA dehydrogenase, mitochondrial (Acadsb, Q9DBL1); Long-chain specific acyl-CoA dehydrogenase, mitochondrial (Acadl, P51174); Medium-chain specific acyl-CoA dehydrogenase, mitochondrial (Acadm, P45952); Very long-chain specific acyl-CoA dehydrogenase, mitochondrial (Acadvl, P50544); Carnitine O-palmitoyltransferase 2, mitochondrial (Cpt2, P52825)

## Metabolites
(2E)-Decenoyl-CoA; (2E)-Hexadecenoyl-CoA; (2E)-Hexenoyl-CoA; (2E)-Octenoyl-CoA; (2E)-Tetradecenoyl-CoA; 3-Hydroxybutyryl-CoA; 3-Hydroxydecanoyl-CoA; 3-Hydroxydodecanoyl-CoA; 3-Hydroxyhexadecanoyl-CoA; 3-Hydroxyhexanoyl-CoA; 3-Hydroxyoctanoyl-CoA; 3-Hydroxytetradecanoyl-CoA; 3-Oxodecanoyl-CoA; 3-Oxododecanoyl-CoA; 3-Oxohexadecanoyl-CoA; 3-Oxohexanoyl-CoA; 3-Oxooctanoyl-CoA; 3-Oxotetradecanoyl-CoA; Acetoacetyl-CoA; Acetyl-CoA; Adenosine monophosphate; Adenosine triphosphate; Butyryl-CoA; Carbon dioxide; Coenzyme A; Crotonoyl-CoA; Decanoyl-CoA; Glutaryl-CoA; Hexanoyl-CoA; Hydrogen Ion; L-Carnitine; L-Palmitoylcarnitine; Lauroyl-CoA; NAD; NADH; Octanoyl-CoA; Palmitic acid; Palmityl-CoA; Pyrophosphate; Reduced electron-transfer flavoprotein; Tetradecanoyl-CoA; Water; electron-transfer flavoprotein

## Summary
Trifunctional protein deficiency is a condition caused by mutations in the genes HADHA and HADHB. The enzyme affected is required to metabolize long-chain fatty acids, which makes a patients ability to convert fats to energy very difficult. This is exacerbated by periods without food. The symptoms associated with this disorder differ depending on when they appear in a patient. In infancy, symptoms would include lethargy, hypoglycaemia and hypotonia. Infants are also at higher risk for sudden death and heart problems. Later onset trifunctional protein deficiency symptoms also include hypotonia, but also include breakdown of muscle tissue and peripheral neuropathy. Treatment includes a low-fat, high-carbohydrate diet and avoiding fasting, as this can induce symptoms of this condition.

## References
PMID 1445348, PMID 8307575, PMID 16141072, PMID 19468303, PMID 15489334, PMID 21183079, PMID 16916647, PMID 17208939